# AT1G64620 targets

Organism: Arabidopsis thaliana
Source: PlantRegMap

Targets with a motif in open or footprinted chromatin (1589):
A/N-InvD, AAE5, ABCA7, ABCB15, ABCB27, ABCB6, ABCI10, ABO5, ACA8, ACBP1, ACBP2, ACBP3, ACHT5, ACS10, ACT8, ADF6, ADR1, AGC1.5, AGD1, AGD2, AGL16, AGL31, AGL65, AGO3, AGP18,
AGP9, AIL7, AKINBETA1, AL7, ALATS, ALC, ALDH10A8, ALDH3H1, ALIS1, ALMT9, alpha-ADR, ALY2, AMT1;3, AMY3, APEM9, APO4, APR2, APY1, ARF4, ARI13, ARK2, ARLA1C, AS1, ASD1, AT-P4H-1,
AT1G01710, AT1G01840, AT1G02060, AT1G02070, AT1G02260, AT1G02620, AT1G02890, AT1G03260, AT1G03270, AT1G03610, AT1G03730, AT1G04445, AT1G06148, AT1G06420, AT1G06480, AT1G06550, AT1G06560, AT1G06650, AT1G06900, AT1G07160, AT1G07170, AT1G07990, AT1G08040, AT1G08110, AT1G08170,
AT1G08315, AT1G08400, AT1G08410, AT1G09060, AT1G09176, AT1G09440, AT1G09640, AT1G09645, AT1G09660, AT1G10095, AT1G10120, AT1G10280, AT1G10410, AT1G10865, AT1G10900, AT1G11020, AT1G11860, AT1G11950, AT1G11960, AT1G11970, AT1G12120, AT1G12775, AT1G13195, AT1G13930, AT1G14185,
AT1G14460, AT1G15030, AT1G15370, AT1G15400, AT1G15490, AT1G15650, AT1G15740, AT1G16170, AT1G16180, AT1G17330, AT1G17340, AT1G18060, AT1G18415, AT1G18440, AT1G18745, AT1G19060, AT1G19660, AT1G19710, AT1G20170, AT1G20180, AT1G20210, AT1G20380, AT1G20500, AT1G20800, AT1G20810,
AT1G20875, AT1G21350, AT1G21550, AT1G21560, AT1G22180, AT1G22440, AT1G22520, AT1G22830, AT1G22900, AT1G24210, AT1G24256, AT1G24265, AT1G24310, AT1G24510, AT1G25420, AT1G26620, AT1G26771, AT1G26850, AT1G27150, AT1G28400, AT1G29160, AT1G29357, AT1G30280, AT1G30320, AT1G30800,
AT1G30845, AT1G31040, AT1G31130, AT1G31440, AT1G31772, AT1G31940, AT1G32470, AT1G33700, AT1G34060, AT1G34470, AT1G35190, AT1G35255, AT1G35490, AT1G45000, AT1G45010, AT1G45015, AT1G47610, AT1G47970, AT1G48040, AT1G48100, AT1G48170, AT1G48200, AT1G48580, AT1G48745, AT1G49020,
AT1G49170, AT1G49840, AT1G49850, AT1G49900, AT1G50110, AT1G50570, AT1G50890, AT1G50930, AT1G51340, AT1G51350, AT1G51538, AT1G51550, AT1G51570, AT1G51650, AT1G52180, AT1G52190, AT1G52370, AT1G53980, AT1G54217, AT1G55140, AT1G55450, AT1G55460, AT1G55475, AT1G55750, AT1G56230,
AT1G56720, AT1G57610, AT1G58400, AT1G58590, AT1G60560, AT1G60570, AT1G60670, AT1G60890, AT1G61100, AT1G62790, AT1G62970, AT1G63300, AT1G63420, AT1G63580, AT1G63660, AT1G63810, AT1G63855, AT1G64300, AT1G64355, AT1G65010, AT1G66890, AT1G67050, AT1G67210, AT1G67460, AT1G67470,
AT1G67530, AT1G67580, AT1G68160, AT1G68220, AT1G68340, AT1G68430, AT1G68500, AT1G69360, AT1G69580, AT1G69760, AT1G69790, AT1G70590, AT1G70740, AT1G70780, AT1G70782, AT1G70810, AT1G71410, AT1G71530, AT1G72160, AT1G72170, AT1G72800, AT1G73110, AT1G73130, AT1G73200, AT1G73400,
AT1G73490, AT1G73620, AT1G73760, AT1G73770, AT1G73980, AT1G74360, AT1G74470, AT1G74545, AT1G74800, AT1G74860, AT1G74990, AT1G75060, AT1G75200, AT1G75210, AT1G75230, AT1G75860, AT1G75870, AT1G76070, AT1G76200, AT1G76250, AT1G76350, AT1G76360, AT1G76660, AT1G76770, AT1G76820,
AT1G76994, AT1G77020, AT1G77060, AT1G77460, AT1G77500, AT1G77550, AT1G77560, AT1G77570, AT1G77580, AT1G77670, AT1G77680, AT1G77810, AT1G77890, AT1G78480, AT1G78800, AT1G78880, AT1G78882, AT1G79080, AT1G79980, AT1G79990, AT1G80030, AT1G80060, AT1G80280, AT1G80720, AT1G80831,
AT2G01130, AT2G01630, AT2G01640, AT2G01818, AT2G03505, AT2G04795, AT2G05760, AT2G07739, AT2G07764, AT2G10940, AT2G13660, AT2G13665, AT2G14850, AT2G14870, AT2G14880, AT2G15830, AT2G16240, AT2G16790, AT2G16800, AT2G17060, AT2G17300, AT2G17990, AT2G18162, AT2G18600, AT2G18670,
AT2G18740, AT2G18860, AT2G19080, AT2G19180, AT2G19582, AT2G19700, AT2G19710, AT2G20390, AT2G20480, AT2G21235, AT2G21580, AT2G21640, AT2G23680, AT2G23700, AT2G23830, AT2G24140, AT2G24330, AT2G24395, AT2G24550, AT2G24755, AT2G24990, AT2G25310, AT2G25430, AT2G25480, AT2G25590,
AT2G25970, AT2G26200, AT2G26600, AT2G26920, AT2G27090, AT2G27500, AT2G27850, AT2G27950, AT2G28570, AT2G29500, AT2G29679, AT2G29910, AT2G30160, AT2G30700, AT2G30945, AT2G31090, AT2G31490, AT2G32030, AT2G32070, AT2G32320, AT2G32840, AT2G32905, AT2G33090, AT2G33360, AT2G33435,
AT2G34110, AT2G34140, AT2G34480, AT2G35040, AT2G35050, AT2G35080, AT2G35090, AT2G35155, AT2G35470, AT2G35880, AT2G36220, AT2G36290, AT2G36550, AT2G36680, AT2G36810, AT2G38000, AT2G38365, AT2G38610, AT2G38660, AT2G38690, AT2G38695, AT2G38800, AT2G38970, AT2G39170, AT2G39580,
AT2G40081, AT2G40120, AT2G40520, AT2G41250, AT2G41980, AT2G42310, AT2G42390, AT2G42520, AT2G43110, AT2G43386, AT2G43690, AT2G44090, AT2G44220, AT2G44360, AT2G44430, AT2G44770, AT2G44940, AT2G45520, AT2G45530, AT2G45600, AT2G45630, AT2G46200, AT2G46308, AT2G46780, AT2G47500,
AT2G48000, AT3G01185, AT3G01210, AT3G01310, AT3G01350, AT3G01820, AT3G01830, AT3G02330, AT3G02340, AT3G02360, AT3G02530, AT3G02820, AT3G02840, AT3G02880, AT3G03280, AT3G04140, AT3G04180, AT3G04181, AT3G04590, AT3G04850, AT3G04860, AT3G04890, AT3G05050, AT3G05230, AT3G05470,
AT3G05525, AT3G05858, AT3G06200, AT3G06440, AT3G06660, AT3G07080, AT3G07110, AT3G07115, AT3G07500, AT3G07540, AT3G07870, AT3G08600, AT3G09035, AT3G09340, AT3G09440, AT3G09670, AT3G10526, AT3G10610, AT3G10760, AT3G11210, AT3G11280, AT3G11285, AT3G11490, AT3G11760, AT3G11880,
AT3G12150, AT3G12620, AT3G13180, AT3G13190, AT3G13223, AT3G13224, AT3G13275, AT3G13277, AT3G13440, AT3G13500, AT3G13560, AT3G13650, AT3G14060, AT3G14100, AT3G14205, AT3G14700, AT3G14855, AT3G14910, AT3G15300, AT3G15380, AT3G15460, AT3G15605, AT3G15890, AT3G15980, AT3G17400,
AT3G17430, AT3G17580, AT3G17710, AT3G17800, AT3G18773, AT3G18940, AT3G19020, AT3G19030, AT3G19390, AT3G19895, AT3G20260, AT3G20300, AT3G21215, AT3G21540, AT3G21610, AT3G21810, AT3G22080, AT3G22440, AT3G22520, AT3G22550, AT3G23300, AT3G23470, AT3G23570, AT3G23740, AT3G24020,
AT3G24100, AT3G24535, AT3G25430, AT3G25480, AT3G25590, AT3G25727, AT3G25870, AT3G26020, AT3G26470, AT3G26560, AT3G26700, AT3G27330, AT3G28620, AT3G28900, AT3G30460, AT3G44160, AT3G44785, AT3G44790, AT3G45030, AT3G45820, AT3G45830, AT3G46160, AT3G46450, AT3G47200, AT3G47250,
AT3G47940, AT3G48390, AT3G48460, AT3G49350, AT3G49796, AT3G49810, AT3G49900, AT3G50120, AT3G51110, AT3G51290, AT3G51500, AT3G51632, AT3G52240, AT3G52250, AT3G52330, AT3G52360, AT3G52470, AT3G52900, AT3G53190, AT3G53940, AT3G54120, AT3G54790, AT3G56760, AT3G56890, AT3G57100,
AT3G57110, AT3G57710, AT3G59110, AT3G59150, AT3G59350, AT3G59650, AT3G59730, AT3G59890, AT3G59910, AT3G59926, AT3G60320, AT3G60690, AT3G61080, AT3G61100, AT3G61105, AT3G61170, AT3G61670, AT3G61800, AT3G61810, AT3G61950, AT3G62200, AT3G62270, AT3G63233, AT4G00560, AT4G00940,
AT4G01575, AT4G03030, AT4G03150, AT4G08540, AT4G10430, AT4G10940, AT4G11270, AT4G11440, AT4G12050, AT4G12710, AT4G13110, AT4G13530, AT4G13990, AT4G14250, AT4G14620, AT4G14622, AT4G14990, AT4G15000, AT4G15010, AT4G15020, AT4G15160, AT4G15450, AT4G15790, AT4G15830, AT4G15840,
AT4G15930, AT4G16442, AT4G16447, AT4G16750, AT4G17085, AT4G17520, AT4G17565, AT4G17650, AT4G18110, AT4G18580, AT4G18590, AT4G18630, AT4G18820, AT4G19010, AT4G19180, AT4G19360, AT4G19410, AT4G19570, AT4G19670, AT4G19830, AT4G21880, AT4G21920, AT4G22350, AT4G22360, AT4G22990,
AT4G23670, AT4G23720, AT4G24030, AT4G24231, AT4G24265, AT4G24290, AT4G24590, AT4G24600, AT4G24610, AT4G24750, AT4G24820, AT4G25290, AT4G25300, AT4G25433, AT4G25870, AT4G26020, AT4G26460, AT4G26470, AT4G26483, AT4G27560, AT4G28360, AT4G28703, AT4G28930, AT4G29680, AT4G31000,
AT4G31290, AT4G31660, AT4G31695, AT4G31830, AT4G31880, AT4G32020, AT4G32160, AT4G32330, AT4G32350, AT4G32600, AT4G32760, AT4G33160, AT4G34600, AT4G34930, AT4G35295, AT4G35500, AT4G35750, AT4G36860, AT4G37030, AT4G37220, AT4G37380, AT4G37550, AT4G37660, AT4G37810, AT4G38780,
AT4G38781, AT4G38790, AT4G39195, AT4G39360, AT4G39580, AT4G39790, AT4G39830, AT4G39900, AT5G01090, AT5G01720, AT5G01780, AT5G01790, AT5G01850, AT5G02330, AT5G02570, AT5G02580, AT5G02830, AT5G03250, AT5G03775, AT5G03980, AT5G03990, AT5G04250, AT5G04460, AT5G04760, AT5G04920,
AT5G05510, AT5G05520, AT5G05985, AT5G06350, AT5G06430, AT5G07360, AT5G08110, AT5G08350, AT5G08630, AT5G09370, AT5G09445, AT5G09460, AT5G09461, AT5G09462, AT5G09463, AT5G09540, AT5G09630, AT5G09880, AT5G10210, AT5G10560, AT5G10740, AT5G10745, AT5G10946, AT5G10970, AT5G11000,
AT5G11240, AT5G11480, AT5G11490, AT5G11570, AT5G11580, AT5G11970, AT5G12150, AT5G12240, AT5G12320, AT5G12400, AT5G12890, AT5G12930, AT5G13030, AT5G13770, AT5G13917, AT5G13950, AT5G14105, AT5G14120, AT5G14210, AT5G14360, AT5G15022, AT5G15815, AT5G15820, AT5G15853, AT5G16110,
AT5G16120, AT5G16200, AT5G16375, AT5G16590, AT5G16680, AT5G16720, AT5G17210, AT5G17280, AT5G17850, AT5G18245, AT5G18610, AT5G18700, AT5G18710, AT5G19250, AT5G19920, AT5G20080, AT5G20100, AT5G20220, AT5G21960, AT5G22210, AT5G22315, AT5G23405, AT5G23540, AT5G23610, AT5G23665,
AT5G23820, AT5G24130, AT5G24460, AT5G24870, AT5G25040, AT5G25240, AT5G25510, AT5G25520, AT5G25580, AT5G26990, AT5G27510, AT5G27715, AT5G35200, AT5G35460, AT5G35960, AT5G35995, AT5G36230, AT5G37310, AT5G38010, AT5G38020, AT5G38220, AT5G38310, AT5G38510, AT5G38620, AT5G38640,
AT5G39330, AT5G40250, AT5G40720, AT5G40860, AT5G40945, AT5G41060, AT5G41100, AT5G41110, AT5G41140, AT5G41180, AT5G41330, AT5G41380, AT5G41620, AT5G41640, AT5G41650, AT5G42200, AT5G42232, AT5G42325, AT5G42350, AT5G42360, AT5G42470, AT5G42560, AT5G42860, AT5G42930, AT5G42940,
AT5G43210, AT5G43745, AT5G43830, AT5G44040, AT5G44090, AT5G44260, AT5G44283, AT5G44286, AT5G44500, AT5G44530, AT5G44565, AT5G45030, AT5G45190, AT5G45275, AT5G45280, AT5G45440, AT5G45470, AT5G45840, AT5G46150, AT5G46710, AT5G47330, AT5G47380, AT5G47400, AT5G48460, AT5G48630,
AT5G48800, AT5G48900, AT5G49015, AT5G49040, AT5G49050, AT5G49370, AT5G49448, AT5G49470, AT5G49530, AT5G49665, AT5G49710, AT5G51300, AT5G51340, AT5G51510, AT5G51880, AT5G52070, AT5G52882, AT5G52901, AT5G53144, AT5G53750, AT5G53930, AT5G53960, AT5G54165, AT5G55860, AT5G56020,
AT5G56040, AT5G56140, AT5G56260, AT5G56460, AT5G56850, AT5G57120, AT5G57330, AT5G57710, AT5G58030, AT5G58375, AT5G59055, AT5G59450, AT5G59700, AT5G59830, AT5G59930, AT5G60190, AT5G60400, AT5G60710, AT5G61390, AT5G61400, AT5G61412, AT5G61450, AT5G61590, AT5G62620, AT5G62780,
AT5G62800, AT5G63135, AT5G63640, AT5G64220, AT5G64430, AT5G64710, AT5G65000, AT5G65005, AT5G65130, AT5G65180, AT5G65480, AT5G65560, AT5G65570, AT5G65650, AT5G65860, AT5G65990, AT5G66050, AT5G66530, AT5G66535, AT5G66580, AT5G66658, AT5G66820, AT5G66860, AT5G67000, AT5G67460,
AT5G67488, AT5G67540, AT5G67550, AT5G67630, ATB BETA, ATCHX1, ATE1, ATERDJ2A, ATERDJ3A, ATG18G, ATG8B, ATG8F, ATG8G, ATGP4, ATH1, ATR2, AtS40-3, ATSMC2, ATTPS6, AtVEX1, B160, BAG2, BAS1, BBX14, BBX17,
BCP1, bHLH115, BKI1, BMY3, BOR1, BPC2, BPM2, BRCA2B, BRCC36A, BRL3, BRM, BRXL4, BSL2, bZIP1, bZIP2, bZIP52, c-NAD-MDH2, CAD5, CAM4, CAP1, CAT2, CAX3, CAX4, CB5-C, CBSX6,
CCoAOMT1, CCR1, CDC48, CDC6, CDF2, CDI, CDKD1;1, CDS4, CENP-C, CES101, CEST, CHC1, CHR4, CID10, CID12, CIL, CIPK21, CKA1, CKB2, ckl12, ckl8, CLC-C, CLE18, CLE41, CLE42,
CLE44, CLS, CML38, CMT2, CNGC15, COBL10, COBL7, CRCK2, CRD1, CRF1, CRF3, CRF4, CRF5, CRF7, CRK1, CRK19, CRK3, CRLK1, CRLK2, CRY2, CSDP1, CSLA02, CSLA14, CSN5A, CSTF64,
CVL1, CXE12, CXE5, CXIP4, CYCB2;2, CYP51G1, CYP705A12, CYP705A21, CYP706A6, CYP714A2, CYP715A1, CYP716A2, CYP71B28, CYP72A14, CYP72A15, CYP72A7, D6PKL2, DAR2, DBP1, DCL3, DCP2, DEAR2, DFB, DFC, DHDPS2,
DME, DML2, DMS11, DPA4, DREB19, DRS1, DRT102, DSEL, DTA2, DUF6, DWF1, ECA2, ECT5, EDA32, EDD1, EDL2, EHB1, EIF2 BETA, ELF4, ELF7, ELIP2, EMB1080, emb1379, emb1644, EMB1873,
EMB2719, emb2734, EMB2754, EMB2799, EMB3006, EMB3120, EML1, EML3, ENODL15, ENODL19, ENODL8, EPS1, ERD1, ERG28, ESL1, ETO1, EXO70D1, EXPA1, EXPA10, EXPA15, EXPA20, EXPA9, FBP, FBS1, FBS3,
FC2, FDM1, FER3, Fes1A, FH6, FIB4, FIP1, FIP1[V], FLA17, FLD, FLOT1, FPA, FRD3, FRS4, FRS8, FZR2, G-TMT, GA2OX2, GAI, GALS1, GAPCP-1, GATA5, GATL4, GAUT7, GDC1,
GDH2, GDI, GDI1, GDU4, GGH3, GIP1, GLIP4, GLP6, GLR2.8, GLR3.4, GLTP1, GLX2-1, GLYI8, GMII, GPAT3, GPP1, GPX4, GPX6, GR-RBP6, GRF1, GRF6, GRL, GRP2B, GSL05, GSL11,
GSL8, GSTU24, GT2, GTE2, GXMT1, HAB1, HAC5, HAE, HAF01, HAT14, HAT3.1, HB-2, HB20, HB22, HCF173, HDA05, HDG1, HEXO3, HIP1, HIT3, HK3, HOL2, HSFA6B, HSP70, Hsp70-15,
Hsp70-2, HSP81-2, Hsp81.4, HSP91, HTA13, HVA22H, HXK2, IAA11, IDD14, IDD5, IDH-III, IGMT4, ILP1, ING1, IPK2a, iqd2, IQD23, IQD29, iqd32, ITN1, J2, J3, JAL33, JAZ10, JAZ6,
JAZ8, JMJD5, KAC1, KAN, KCS5, KICP-02, KIPK, KRP6, KT1, KUP9, LAC1, LBD4, LCB1, LCL1, LCR69, LEA18, LECRKA4.2, LGO, LHB1B2, LHCB2.1, LHCB4.3, LLG3, LOJ, LOL2, LON4,
LOS4, LPP3, LPR1, LRB1, LRX2, LSH8, LSP1, MAF1, MAKR5, MAKR6, MAP3KA, MAP65-1, MAP70-4, MAPKKK21, MAPKKK5, MAPKKK7, MBR2, MCM8, MDH, MEB2, MEE44, MEF29, MEKK1, MET18, MGT10,
MHK, MIR159a, MIR168a, MIR865, MIRO2, MKK5, ML3, MLO12, MLO15, MNS2, MOS2, MRB1, MTM2, MTO3, MUB5, MUM2, MYB3, MYB50, MYB52, MYB6, MYB74, MYB86, MYB88, NAC071, NAC2,
NADP-ME2, NAP1;3, NAT12, NAT8, NDL1, NDPK2, NET1A, NET1D, NET4B, NF-YA5, NF-YA6, NFD3, NHX3, NLA, NOA1, NPC6, NPGR2, NRAMP1, NRP1, NRPB3, NRPB4, NRPB7, NRPD1A, NRPE3B, NSH3,
NTF2B, NTM1, NTT, NUDT7, NUP1, OASC, OCT2, OPS, OPT3, OPT5, ORP1D, ORS1, OVA2, p24delta5, PAO4, PAP1, PAP18, PAP28, PBA1, PBP1, PC-MYB1, PDIL1-5, PDIL2-2, PDLP6, PEL1,
PEPC1, PETC, PEX11C, PEX11E, PFD6, PFK7, PGRL1B, PHB4, Phox4, PHT4;2, PHT4;5, PHV, PIP1C, PIP3, PLAT3, PLC1, PLC9, PLL4, PNC2, POLGAMMA2, PP2-A1, PP2-A12, PP2-A5, PP2A-4, PPAN,
PPC2, PPD1, PRA1.A2, PRA1.B4, PRAF1, PREP1, PROT2, PSAD-1, PUM19, PUP11, PUR7, QUA3, RAB11c, RAB18, RAB7A, RABA4C, RABA5E, RABE1e, RAC10, RAC6, RAD51C, RAE1, RALFL33, RAN1, RAPTOR2,
RAV2, RBL, RBL2, RBL4, RBOHD, RBP-DR1, RBP1, RBP47C, RCN1, RCY1, RDUF1, RECQSIM, RER1B, REV, RGF7, RGP2, RH20, RKF3, RKP, RLK902, RLP44, RLP46, RLP57, RLT2, RNR1,
RNR2A, ROC5, ROS4, RP2, RPA70D, RPK1, RPL27, RPT1A, RPT2, RPT4A, RPT5A, RPT6A, RR18, RR3, RS27A, RTFL12, RUS2, SAMTL, SAP18, SAR3, SAUR21, SBE2.2, SBH1, SCAB1, SCL3,
SCL30, SCPL19, SCPL45, SCPL51, SCRL22, SCY1, SDF2, SEC6, SEC8, SEP1, SEU, SFP2, SGS3, SGT1B, SHV3, SIAR1, SIR, SKIP2, sks18, sks9, SKU5, SLAH2, SLD2, SMO2-1, SNAP33,
SNG1, SNL2, SNRNP-G, SOG1, SPD1, SPK1, SPL11, SPL2, SPPA, SPX1, SPX2, SRO2, SRO3, SS2, STT3A, SUC1, SUS2, SUVH3, SVL3, SWAP70, SWEET8, SYN2, SYP122, SYP41, SYTC,
TAF2, TAP38, TAS1C, TBL24, TBL27, TBL31, TBL32, TBL35, TBL45, TBL9, TCP20, TCP24, TCP8, TED4, TEX1, TFL2, TGA3, TH9, TIFY10B, TIM17-2, TMT3, TOPP2, TPI, TPPE, TPPH,
TPR2, TPS7, TRE1, TRFL7, TRM15, TRM22, TRM25, TRM5, TRM8, TRN1, TRP1, TSD2, TTL4, TTN10, TY1, UBC4, UBL5, UBP15, UBP18, UBP19, UBP25, UBP6, UBQ10, UBQ4, UCC2,
UGD1, UGT71B1, UGT73B2, UGT76E11, UGT76E2, UGT84A2, ULP1D, UPL5, VAM3, VAMP721, VAMP724, VAMP727, VAP27-2, VAR1, VLN2, VPS9B, VTE5, WEB1, WIN2, WNK5, WRKY15, WRKY17, WRKY2, WRKY21, WRKY31,
WRKY39, WRKY40, WRKY47, WSIP2, XBAT34, XPB2, XTH8, Y14, YLS9, YSL8, ZAC, ZFHD1, ZIGA4, ZR3
